Organism: Lonicera japonica
Source: MapMan bin assignment (PLAZA 5.0)

Genes assigned to this bin (2):
- Lj3A584T51
- Lj1A1031T79

MapMan bin: RNA processing > ribonuclease activities > RNA-dependent RNase P complex > component RPP14/POP5
Identifier: 16.6.3.5
Parent bin: RNA processing > ribonuclease activities > RNA-dependent RNase P complex
